# D-Amino acid metabolism - Streptomyces formicae
KEGG pathway sfk00470
Organism: Streptomyces formicae (Prokaryotes > Bacteria > Actinomycetota > Streptomyces)
Projected from a reference pathway through KEGG orthologs, so not all of it need apply to this organism.
Class: Metabolism > Metabolism of other amino acids

[Reactions]
- cis-4-Hydroxy-D-proline => 1-Pyrroline-4-hydroxy-2-carboxylate. cis-4-Hydroxy-D-proline + Acceptor <=> 1-Pyrroline-4-hydroxy-2-carboxylate + Reduced acceptor (R11428, EC 1.5.99.-). Catalysed by D-hydroxyproline dehydrogenase subunit beta: KY5_6957c; D-hydroxyproline dehydrogenase subunit alpha: KY5_6955c.
- 1-Pyrroline-4-hydroxy-2-carboxylate => 2,5-Dioxopentanoate. 1-Pyrroline-4-hydroxy-2-carboxylate + H2O <=> 2,5-Dioxopentanoate + Ammonia (R02280, EC 3.5.4.22). Catalysed by 1-pyrroline-4-hydroxy-2-carboxylate deaminase: KY5_6954c.
- D-Arginine => D-Ornithine. D-Arginine + H2O <=> D-Ornithine + Urea (R02458, EC 3.5.3.10). Catalysed by guanidinobutyrase / D-arginase: KY5_2908c.
- L-Arginine <=> D-Arginine (R00567, EC 5.1.1.10). Catalysed by amino-acid racemase: KY5_3235c.
- L-Alanine <=> D-Alanine (R00401, EC 5.1.1.1). Catalysed by alanine racemase: KY5_4835.
- D-Alanine => D-Alanyl-D-alanine. ATP + 2 D-Alanine <=> ADP + Orthophosphate + D-Alanyl-D-alanine (R01150, EC 6.3.2.4). Catalysed by D-alanine-D-alanine ligase: KY5_5738.
- L-Glutamine <=> D-Glutamine (R00579, EC 5.1.1.10). Catalysed by amino-acid racemase: KY5_3235c.
- D-Glutamine => D-Glutamate. D-Glutamine + H2O <=> D-Glutamate + Ammonia (R01579, EC 3.5.1.2). Catalysed by glutaminase: KY5_0718c; phosphoribosylformylglycinamidine synthase subunit PurQ / glutaminase: KY5_3895c.
- D-Glutamate => UDP-N-acetylmuramoyl-L-alanyl-D-glutamate. ATP + UDP-N-acetylmuramoyl-L-alanine + D-Glutamate <=> ADP + Orthophosphate + UDP-N-acetylmuramoyl-L-alanyl-D-glutamate (R02783, EC 6.3.2.9). Catalysed by UDP-N-acetylmuramoylalanine--D-glutamate ligase: KY5_2066c.
- D-Glutamate => N-Acetyl-D-glutamate. D-Glutamate + Acetyl-CoA <=> N-Acetyl-D-glutamate + CoA (R13096, EC 2.3.1.-). Catalysed by D-glutamate N-acetyltransferase: KY5_7709.
- L-Glutamate <=> D-Glutamate (R00260, EC 5.1.1.3). Catalysed by glutamate racemase: KY5_0835c.
- L-Serine <=> D-Serine (R00589, EC 5.1.1.10). Catalysed by amino-acid racemase: KY5_3235c.
- L-Ornithine <=> D-Ornithine (R00672, EC 5.1.1.10). Catalysed by amino-acid racemase: KY5_3235c.
- L-Cysteine <=> D-Cysteine (R00903, EC 5.1.1.10). Catalysed by amino-acid racemase: KY5_3235c.
- L-Proline <=> D-Proline (R01255, EC 5.1.1.4). Catalysed by proline racemase: KY5_6953c.
- LL-2,6-Diaminoheptanedioate <=> meso-2,6-Diaminoheptanedioate (R02735, EC 5.1.1.7). Catalysed by diaminopimelate epimerase: KY5_5920.
- meso-2,6-Diaminoheptanedioate => L-Lysine. meso-2,6-Diaminoheptanedioate <=> L-Lysine + CO2 (R00451, EC 4.1.1.20). Catalysed by diaminopimelate decarboxylase: KY5_0402c, KY5_3259, KY5_5471.
- L-Lysine <=> D-Lysine (R00460, EC 5.1.1.10). Catalysed by amino-acid racemase: KY5_3235c.
